A KEGG organism pathway
Organism: Aquipseudomonas alcaligenes (Prokaryotes > Bacteria > other Gammaproteobacteria > Aquipseudomonas)
The steps and any description are KEGG's general ones. This genome's genes are matched to them by orthology.
Only part of this genome's gene assignments is listed here.

Interactions and regulation (reference wiring, genes placed by orthology):
Key: -> activation, -| inhibition, => induced expression, =| repressed expression, --- binding, -+- dissociation, ..> indirect effect, -/- lost interaction, ... state change.
A0T30_09260 [qseC]/A0T30_13765 [qseC] -> A0T30_09255 [qseB] (phosphorylation)

Genes:
A0T30_19440: GTP cyclohydrolase II [K01497; EC 3.5.4.25]
A0T30_08910: phospho-2-dehydro-3-deoxyheptonate aldolase [K01626; EC 2.5.1.54]
A0T30_12185: phospho-2-dehydro-3-deoxyheptonate aldolase [K01626; EC 2.5.1.54]
A0T30_13955: phospho-2-dehydro-3-deoxyheptonate aldolase [K01626; EC 2.5.1.54]
A0T30_20010: anthranilate synthase [K01657; EC 4.1.3.27]
A0T30_20005: anthranilate synthase component 2 [K01658; EC 4.1.3.27]
A0T30_08015: long-chain fatty acid--CoA ligase [K01897; EC 6.2.1.3]
A0T30_08020: long-chain fatty acid--CoA ligase [K01897; EC 6.2.1.3]
A0T30_08760: AMP-dependent synthetase [K01897; EC 6.2.1.3]
A0T30_12925: AMP-binding protein [K01897; EC 6.2.1.3]
livG (A0T30_09295): ABC transporter ATP-binding protein [K01995]
A0T30_09290: ABC transporter ATP-binding protein [K01996]
A0T30_09305: branched-chain amino acid transporter permease subunit LivH [K01997]
livM (A0T30_09300): branched-chain amino acid ABC transporter permease [K01998]
A0T30_07925: branched-chain amino acid ABC transporter substrate-binding protein [K01999]
A0T30_09310: leucine ABC transporter subunit substrate-binding protein LivK [K01999]
A0T30_07050: polyamine ABC transporter ATP-binding protein [K02052]
A0T30_15945: spermidine/putrescine ABC transporter ATP-binding protein [K02052]
A0T30_20040: spermidine/putrescine ABC transporter ATP-binding protein [K02052]
A0T30_07040: spermidine/putrescine ABC transporter permease [K02053]
A0T30_15940: ABC transporter permease [K02053]
A0T30_20025: polyamine ABC transporter permease [K02053]
A0T30_07045: spermidine/putrescine ABC transporter permease [K02054]
A0T30_15935: ABC transporter permease [K02054]
A0T30_20030: polyamine ABC transporter substrate-binding protein [K02054]
A0T30_07060: spermidine/putrescine ABC transporter substrate-binding protein [K02055]
A0T30_15925: ABC transporter substrate-binding protein [K02055]
A0T30_18505: spermidine/putrescine ABC transporter substrate-binding protein [K02055]
A0T30_20035: spermidine/putrescine ABC transporter substrate-binding protein [K02055]
A0T30_20045: spermidine/putrescine ABC transporter substrate-binding protein [K02055]
secA (A0T30_05905): preprotein translocase subunit SecA [K03070; EC 7.4.2.8]
secY (A0T30_19685): preprotein translocase subunit SecY [K03076]
A0T30_17525: signal recognition particle protein [K03106; EC 3.6.5.4]
A0T30_04905: RNA chaperone Hfq [K03666]
A0T30_09260: two-component sensor histidine kinase [K07645; EC 2.7.13.3]
A0T30_13765: two-component sensor histidine kinase [K07645; EC 2.7.13.3]
A0T30_09255: DNA-binding response regulator [K07666]
A0T30_06570: hypothetical protein [K09936]
A0T30_19485: riboflavin biosynthesis protein RibD [K11752; EC 3.5.4.26, 1.1.1.193]
A0T30_12565: RND transporter [K18139]
A0T30_15605: RND transporter [K18139]
A0T30_19085: multidrug transporter [K18139]

Name of this pathway: Quorum sensing - Aquipseudomonas alcaligenes
KEGG pathway palc02024
Class: Cellular Processes > Cellular community - prokaryotes
